Vesicle trafficking > post-Golgi trafficking > vesicle tethering > HOPS/CORVET tethering complexes > component VPS11
Utricularia gibba, MapMan bin assignment (PLAZA 5.0)

Identifier: 22.3.4.9.1
Parent bin: Vesicle trafficking > post-Golgi trafficking > vesicle tethering > HOPS/CORVET tethering complexes

Genes assigned to this bin (1):
- unitig_37.g12597
